Regulon: gene20152-v1.0-hybrid targets
Species: Fragaria vesca
Database: PlantRegMap
Method: promoter scan with the factor's binding motif, no further support

Genes with the motif in their promoter (343):
gene32469-v1.0-hybrid, gene28120-v1.0-hybrid, gene29828-v1.0-hybrid, gene29567-v1.0-hybrid, gene26855-v1.0-hybrid, gene04775-v1.0-hybrid, gene10737-v1.0-hybrid, gene03032-v1.0-hybrid, gene15928-v1.0-hybrid, gene17920-v1.0-hybrid, gene06159-v1.0-hybrid, gene05395-v1.0-hybrid, gene27631-v1.0-hybrid, gene12685-v1.0-hybrid, gene28013-v1.0-hybrid, gene14267-v1.0-hybrid, gene22710-v1.0-hybrid, gene10235-v1.0-hybrid, gene09931-v1.0-hybrid, gene32409-v1.0-hybrid, gene09729-v1.0-hybrid, gene27177-v1.0-hybrid, gene19654-v1.0-hybrid, gene08698-v1.0-hybrid, gene12032-v1.0-hybrid,
gene09975-v1.0-hybrid, gene34505-v1.0-hybrid, gene13177-v1.0-hybrid, gene00320-v1.0-hybrid, gene25319-v1.0-hybrid, gene12211-v1.0-hybrid, gene00814-v1.0-hybrid, gene09442-v1.0-hybrid, gene24782-v1.0-hybrid, gene28839-v1.0-hybrid, gene24304-v1.0-hybrid, gene27108-v1.0-hybrid, gene04852-v1.0-hybrid, gene27876-v1.0-hybrid, gene12119-v1.0-hybrid, gene06568-v1.0-hybrid, gene17086-v1.0-hybrid, gene29165-v1.0-hybrid, gene24634-v1.0-hybrid, gene34295-v1.0-hybrid, gene08082-v1.0-hybrid, gene17829-v1.0-hybrid, gene17673-v1.0-hybrid, gene11238-v1.0-hybrid, gene34017-v1.0-hybrid,
gene32207-v1.0-hybrid, gene07630-v1.0-hybrid, gene25934-v1.0-hybrid, gene34315-v1.0-hybrid, gene34689-v1.0-hybrid, gene19433-v1.0-hybrid, gene20204-v1.0-hybrid, gene26626-v1.0-hybrid, gene18301-v1.0-hybrid, gene11655-v1.0-hybrid, gene34104-v1.0-hybrid, gene09461-v1.0-hybrid, gene05287-v1.0-hybrid, gene22731-v1.0-hybrid, gene01919-v1.0-hybrid, gene06502-v1.0-hybrid, gene28880-v1.0-hybrid, gene03107-v1.0-hybrid, gene24983-v1.0-hybrid, gene03434-v1.0-hybrid, gene13176-v1.0-hybrid, gene28050-v1.0-hybrid, gene23877-v1.0-hybrid, gene18411-v1.0-hybrid, gene01109-v1.0-hybrid,
gene32061-v1.0-hybrid, gene31195-v1.0-hybrid, gene07940-v1.0-hybrid, gene17719-v1.0-hybrid, gene31938-v1.0-hybrid, gene15008-v1.0-hybrid, gene22193-v1.0-hybrid, gene23498-v1.0-hybrid, gene16543-v1.0-hybrid, gene17637-v1.0-hybrid, gene34940-v1.0-hybrid, gene24997-v1.0-hybrid, gene10240-v1.0-hybrid, gene06436-v1.0-hybrid, gene05111-v1.0-hybrid, gene29740-v1.0-hybrid, gene10227-v1.0-hybrid, gene11089-v1.0-hybrid, gene06606-v1.0-hybrid, gene18759-v1.0-hybrid, gene19447-v1.0-hybrid, gene25601-v1.0-hybrid, gene18213-v1.0-hybrid, gene16734-v1.0-hybrid, gene28017-v1.0-hybrid,
gene05849-v1.0-hybrid, gene11567-v1.0-hybrid, gene05285-v1.0-hybrid, gene34406-v1.0-hybrid, gene21976-v1.0-hybrid, gene04942-v1.0-hybrid, gene05265-v1.0-hybrid, gene17347-v1.0-hybrid, gene09613-v1.0-hybrid, gene16849-v1.0-hybrid, gene25826-v1.0-hybrid, gene07778-v1.0-hybrid, gene26202-v1.0-hybrid, gene17222-v1.0-hybrid, gene16180-v1.0-hybrid, gene25372-v1.0-hybrid, gene22599-v1.0-hybrid, gene29363-v1.0-hybrid, gene03193-v1.0-hybrid, gene03053-v1.0-hybrid, gene04322-v1.0-hybrid, gene15070-v1.0-hybrid, gene18077-v1.0-hybrid, gene10173-v1.0-hybrid, gene34533-v1.0-hybrid,
gene25870-v1.0-hybrid, gene18535-v1.0-hybrid, gene22966-v1.0-hybrid, gene28651-v1.0-hybrid, gene22610-v1.0-hybrid, gene12304-v1.0-hybrid, gene03234-v1.0-hybrid, gene34982-v1.0-hybrid, gene13725-v1.0-hybrid, gene09273-v1.0-hybrid, gene03781-v1.0-hybrid, gene04260-v1.0-hybrid, gene10526-v1.0-hybrid, gene23353-v1.0-hybrid, gene22797-v1.0-hybrid, gene34424-v1.0-hybrid, gene03090-v1.0-hybrid, gene31636-v1.0-hybrid, gene01586-v1.0-hybrid, gene14021-v1.0-hybrid, gene24233-v1.0-hybrid, gene22905-v1.0-hybrid, gene15870-v1.0-hybrid, gene27082-v1.0-hybrid, gene32468-v1.0-hybrid,
gene17109-v1.0-hybrid, gene34191-v1.0-hybrid, gene06896-v1.0-hybrid, gene23166-v1.0-hybrid, gene24278-v1.0-hybrid, gene30968-v1.0-hybrid, gene13192-v1.0-hybrid, gene14979-v1.0-hybrid, gene20490-v1.0-hybrid, gene26277-v1.0-hybrid, gene24519-v1.0-hybrid, gene13724-v1.0-hybrid, gene30452-v1.0-hybrid, gene23453-v1.0-hybrid, gene12847-v1.0-hybrid, gene11446-v1.0-hybrid, gene28018-v1.0-hybrid, gene26963-v1.0-hybrid, gene11465-v1.0-hybrid, gene07922-v1.0-hybrid, gene16531-v1.0-hybrid, gene20676-v1.0-hybrid, gene14027-v1.0-hybrid, gene06638-v1.0-hybrid, gene07674-v1.0-hybrid,
gene18983-v1.0-hybrid, gene28048-v1.0-hybrid, gene25226-v1.0-hybrid, gene29827-v1.0-hybrid, gene29508-v1.0-hybrid, gene14916-v1.0-hybrid, gene27756-v1.0-hybrid, gene16085-v1.0-hybrid, gene06178-v1.0-hybrid, gene06925-v1.0-hybrid, gene14355-v1.0-hybrid, gene25392-v1.0-hybrid, gene32298-v1.0-hybrid, gene21324-v1.0-hybrid, gene24769-v1.0-hybrid, gene00440-v1.0-hybrid, gene28566-v1.0-hybrid, gene30718-v1.0-hybrid, gene09991-v1.0-hybrid, gene26914-v1.0-hybrid, gene03453-v1.0-hybrid, gene11333-v1.0-hybrid, gene30187-v1.0-hybrid, gene03576-v1.0-hybrid, gene15914-v1.0-hybrid,
gene00340-v1.0-hybrid, gene10817-v1.0-hybrid, gene26157-v1.0-hybrid, gene01108-v1.0-hybrid, gene02454-v1.0-hybrid, gene28968-v1.0-hybrid, gene30231-v1.0-hybrid, gene11724-v1.0-hybrid, gene24905-v1.0-hybrid, gene25629-v1.0-hybrid, gene05944-v1.0-hybrid, gene29378-v1.0-hybrid, gene10202-v1.0-hybrid, gene30591-v1.0-hybrid, gene29102-v1.0-hybrid, gene12543-v1.0-hybrid, gene32137-v1.0-hybrid, gene28870-v1.0-hybrid, gene19779-v1.0-hybrid, gene11797-v1.0-hybrid, gene18862-v1.0-hybrid, gene05332-v1.0-hybrid, gene34172-v1.0-hybrid, gene26710-v1.0-hybrid, gene16172-v1.0-hybrid,
gene17771-v1.0-hybrid, gene08083-v1.0-hybrid, gene00977-v1.0-hybrid, gene35222-v1.0-hybrid, gene22455-v1.0-hybrid, gene20168-v1.0-hybrid, gene14456-v1.0-hybrid, gene03642-v1.0-hybrid, gene26534-v1.0-hybrid, gene16527-v1.0-hybrid, gene24471-v1.0-hybrid, gene12635-v1.0-hybrid, gene21414-v1.0-hybrid, gene35005-v1.0-hybrid, gene19529-v1.0-hybrid, gene09867-v1.0-hybrid, gene16636-v1.0-hybrid, gene08154-v1.0-hybrid, gene19155-v1.0-hybrid, gene00707-v1.0-hybrid, gene29443-v1.0-hybrid, gene21438-v1.0-hybrid, gene19959-v1.0-hybrid, gene13393-v1.0-hybrid, gene24397-v1.0-hybrid,
gene21941-v1.0-hybrid, gene15447-v1.0-hybrid, gene22274-v1.0-hybrid, gene24482-v1.0-hybrid, gene08245-v1.0-hybrid, gene24906-v1.0-hybrid, gene17022-v1.0-hybrid, gene14160-v1.0-hybrid, gene16865-v1.0-hybrid, gene04956-v1.0-hybrid, gene04178-v1.0-hybrid, gene30760-v1.0-hybrid, gene16179-v1.0-hybrid, gene29615-v1.0-hybrid, gene24885-v1.0-hybrid, gene00976-v1.0-hybrid, gene00128-v1.0-hybrid, gene03580-v1.0-hybrid, gene30294-v1.0-hybrid, gene15757-v1.0-hybrid, gene09221-v1.0-hybrid, gene29672-v1.0-hybrid, gene04976-v1.0-hybrid, gene16818-v1.0-hybrid, gene24173-v1.0-hybrid,
gene20233-v1.0-hybrid, gene15863-v1.0-hybrid, gene32220-v1.0-hybrid, gene34361-v1.0-hybrid, gene30212-v1.0-hybrid, gene27640-v1.0-hybrid, gene34590-v1.0-hybrid, gene09409-v1.0-hybrid, gene26812-v1.0-hybrid, gene21542-v1.0-hybrid, gene25529-v1.0-hybrid, gene05192-v1.0-hybrid, gene34687-v1.0-hybrid, gene12848-v1.0-hybrid, gene21034-v1.0-hybrid, gene27329-v1.0-hybrid, gene05508-v1.0-hybrid, gene06871-v1.0-hybrid, gene22513-v1.0-hybrid, gene16986-v1.0-hybrid, gene17848-v1.0-hybrid, gene10937-v1.0-hybrid, gene05971-v1.0-hybrid, gene22801-v1.0-hybrid, gene25072-v1.0-hybrid,
gene34476-v1.0-hybrid, gene05229-v1.0-hybrid, gene04375-v1.0-hybrid, gene10525-v1.0-hybrid, gene05396-v1.0-hybrid, gene19452-v1.0-hybrid, gene29233-v1.0-hybrid, gene14180-v1.0-hybrid, gene16560-v1.0-hybrid, gene04369-v1.0-hybrid, gene17348-v1.0-hybrid, gene03410-v1.0-hybrid, gene29829-v1.0-hybrid, gene25109-v1.0-hybrid, gene20003-v1.0-hybrid, gene32184-v1.0-hybrid, gene25376-v1.0-hybrid, gene13872-v1.0-hybrid, gene01631-v1.0-hybrid, gene08447-v1.0-hybrid, gene21967-v1.0-hybrid, gene26020-v1.0-hybrid, gene28910-v1.0-hybrid, gene24952-v1.0-hybrid, gene28549-v1.0-hybrid,
gene13333-v1.0-hybrid, gene05148-v1.0-hybrid, gene01734-v1.0-hybrid, gene08177-v1.0-hybrid, gene25436-v1.0-hybrid, gene03977-v1.0-hybrid, gene05288-v1.0-hybrid, gene29310-v1.0-hybrid, gene13897-v1.0-hybrid, gene17614-v1.0-hybrid, gene03428-v1.0-hybrid, gene02531-v1.0-hybrid, gene11780-v1.0-hybrid, gene32330-v1.0-hybrid, gene25199-v1.0-hybrid, gene11801-v1.0-hybrid, gene26006-v1.0-hybrid, gene15856-v1.0-hybrid
